Organism: Ibidorhyncha struthersii. Proteins placed by automatic annotation (unreviewed entries).

Member: phosphatidylinositol-4,5-bisphosphate 3-kinase (EC 2.7.1.153); phosphatidylinositol 3-kinase (EC 2.7.1.137). Genes: Pik3cd (IBISTR_R08794, A0A7K7UJV2)
  a 1,2-diacyl-sn-glycero-3-phospho-(1D-myo-inositol-4,5-bisphosphate) + ATP = a 1,2-diacyl-sn-glycero-3-phospho-(1D-myo-inositol-3,4,5-trisphosphate) + ADP + H(+) [RHEA:21292]
  a 1,2-diacyl-sn-glycero-3-phospho-(1D-myo-inositol) + ATP = a 1,2-diacyl-sn-glycero-3-phospho-(1D-myo-inositol-3-phosphate) + ADP + H(+) [RHEA:12709]
  1-octadecanoyl-2-(5Z,8Z,11Z,14Z)-eicosatetraenoyl-sn-glycero-3-phospho-1D-myo-inositol 4,5-bisphosphate + ATP = 1-octadecanoyl-2-(5Z,8Z,11Z,14Z-eicosatetraenoyl)-sn-glycero-3-phospho-(1D-myo-inositol 3,4,5-triphosphate) + ADP + H(+) [RHEA:43396]
Member: phosphatidylinositol-4,5-bisphosphate 3-kinase (EC 2.7.1.153); non-specific serine/threonine protein kinase (EC 2.7.11.1); phosphatidylinositol 3-kinase (EC 2.7.1.137); phosphatidylinositol-4-phosphate 3-kinase (EC 2.7.1.154). Genes: Pik3cg (IBISTR_R09352, A0A7K7TYH6)
  a 1,2-diacyl-sn-glycero-3-phospho-(1D-myo-inositol-4,5-bisphosphate) + ATP = a 1,2-diacyl-sn-glycero-3-phospho-(1D-myo-inositol-3,4,5-trisphosphate) + ADP + H(+) [RHEA:21292]
  L-seryl-[protein] + ATP = O-phospho-L-seryl-[protein] + ADP + H(+) [RHEA:17989]
  a 1,2-diacyl-sn-glycero-3-phospho-(1D-myo-inositol) + ATP = a 1,2-diacyl-sn-glycero-3-phospho-(1D-myo-inositol-3-phosphate) + ADP + H(+) [RHEA:12709]
  a 1,2-diacyl-sn-glycero-3-phospho-(1D-myo-inositol 4-phosphate) + ATP = a 1,2-diacyl-sn-glycero-3-phospho-(1D-myo-inositol-3,4-bisphosphate) + ADP + H(+) [RHEA:18373]

Pathway: phosphatidylinositol phosphate biosynthesis (phospholipid metabolism) in Ibidorhyncha struthersii.
